# Protein biosynthesis > mRNA quality control > NMD Nonsense-Mediated Decay > effector protein (SMG7)

Organism: Brassica napus
Source: MapMan bin assignment (PLAZA 5.0)

Genes assigned to this bin (4):
A02p05540 A10p20300 BNapus_Darmor_BZH_scaffold_38p02470 C09p56900

Identifier: 17.3.2.6
Parent bin: Protein biosynthesis > mRNA quality control > NMD Nonsense-Mediated Decay
